L-valine biosynthesis in Mycolicibacterium chubuense

Class: Amino-acid biosynthesis. Proteins placed by automatic annotation (unreviewed entries).

Sub-pathway: L-valine from pyruvate
Step 1 of 4: acetolactate synthase (EC 2.2.1.6). Genes: iolD (MCHUDSM44219_05580, A0A0J6VAX3), ilvG_2 (MCHUDSM44219_04680, A0A0J6VRZ8), mdlC (MCHUDSM44219_04083, A0A0J6VX44), oxc (MCHUDSM44219_03724, A0A0J6VXJ6), ilvG_1 (MCHUDSM44219_03653, A0A0J6VY87), ilvH (MCHUDSM44219_02063, A0A0J6WH31), ilvX (MCHUDSM44219_02483, A0A0J6Z4V1), ilvB1 (MCHUDSM44219_02062, A0A0J6Z8U2)
  2 pyruvate + H(+) = (2S)-2-acetolactate + CO2 [RHEA:25249]
Step 2 of 4: ketol-acid reductoisomerase (NADP(+)) (EC 1.1.1.86); ketol-acid reductoisomerase [NAD(P)(+)] (EC 1.1.1.383). Genes: ilvC (MCHUDSM44219_02064, A0A0J6WG97)
  (2R)-2,3-dihydroxy-3-methylbutanoate + NADP(+) = (2S)-2-acetolactate + NADPH + H(+) [RHEA:22068]
  (2R,3R)-2,3-dihydroxy-3-methylpentanoate + NADP(+) = (S)-2-ethyl-2-hydroxy-3-oxobutanoate + NADPH + H(+) [RHEA:13493]
Step 3 of 4: dihydroxy-acid dehydratase (EC 4.2.1.9). Genes: ilvD (MCHUDSM44219_04690, A0A0J6VS06)
  (2R)-2,3-dihydroxy-3-methylbutanoate = 3-methyl-2-oxobutanoate + H2O [RHEA:24809]
  (2R,3R)-2,3-dihydroxy-3-methylpentanoate = (S)-3-methyl-2-oxopentanoate + H2O [RHEA:27694]
Step 4 of 4: branched-chain-amino-acid transaminase (EC 2.6.1.42). Genes: ilvE_2 (MCHUDSM44219_03154, A0A0J6W7A6)
  L-isoleucine + 2-oxoglutarate = (S)-3-methyl-2-oxopentanoate + L-glutamate [RHEA:24801]
  L-leucine + 2-oxoglutarate = 4-methyl-2-oxopentanoate + L-glutamate [RHEA:18321]
  L-valine + 2-oxoglutarate = 3-methyl-2-oxobutanoate + L-glutamate [RHEA:24813]
